Organism: Utricularia gibba
Source: MapMan bin assignment (PLAZA 5.0)

Rad54-like group (1):
unitig_0.g82

SSO1653-like group (8):
unitig_0.g1674, unitig_26.g9608, unitig_46.g18342, unitig_62.g23165, unitig_749.g13482, unitig_92.g28134, unitig_92.g28135, unitig_93.g30711

Rad5/16-like group (4):
unitig_21.g20223 unitig_699.g19014 unitig_699.g19181 unitig_899.g15089

SMARCAL1-like group (1):
unitig_0.g12

MapMan bin: Chromatin organisation > nucleosome remodeling > other chromatin remodeling activities
Identifier: 12.4.8
Parent bin: Chromatin organisation > nucleosome remodeling
Child terms with annotated genes: Chromatin organisation > nucleosome remodeling > other chromatin remodeling activities > Rad54-like group (1); Chromatin organisation > nucleosome remodeling > other chromatin remodeling activities > SSO1653-like group (8); Chromatin organisation > nucleosome remodeling > other chromatin remodeling activities > Rad5/16-like group (4); Chromatin organisation > nucleosome remodeling > other chromatin remodeling activities > SMARCAL1-like group (1)
